A KEGG organism pathway
Organism: Psychrobacter arcticus (Prokaryotes > Bacteria > other Gammaproteobacteria > Psychrobacter)
Derived from the reference map by orthology, which does not show that the pathway is active here.

[Reactions]
* Trinitrotoluene => 4-Hydroxylamino-2,6-dinitrotoluene. Trinitrotoluene + 2 NADPH + 2 H+ <=> 4-Hydroxylamino-2,6-dinitrotoluene + 2 NADP+ + H2O (R08014, EC 1.-.-.-). Catalysed by N-ethylmaleimide reductase: nemA (Psyc_0182), Psyc_1093.
* Trinitrotoluene => 4-Hydroxylamino-2,6-dinitrotoluene. Trinitrotoluene + 2 NADH + 2 H+ <=> 4-Hydroxylamino-2,6-dinitrotoluene + 2 NAD+ + H2O (R08017, EC 1.-.-.-). Catalysed by N-ethylmaleimide reductase: nemA, Psyc_1093.
* Trinitrotoluene => 2-Hydroxylamino-4,6-dinitrotoluene. Trinitrotoluene + 2 NADH + 2 H+ <=> 2-Hydroxylamino-4,6-dinitrotoluene + 2 NAD+ + H2O (R08042, EC 1.-.-.-). Catalysed by N-ethylmaleimide reductase: nemA, Psyc_1093.

This pathway is Nitrotoluene degradation - Psychrobacter arcticus.
KEGG pathway par00633
Class: Metabolism > Xenobiotics biodegradation and metabolism
